L-threonine biosynthesis in Geodermatophilus telluris

Class: Amino-acid biosynthesis. Proteins placed by automatic annotation (unreviewed entries).

Sub-pathway: L-threonine from L-aspartate
Step 1 of 5: aspartate kinase (EC 2.7.2.4). Genes: SAMN05660690_1335 (A0A1G6LDQ4)
  L-aspartate + ATP = 4-phospho-L-aspartate + ADP [RHEA:23776]
Step 2 of 5: aspartate-semialdehyde dehydrogenase (EC 1.2.1.11). Genes: asd (SAMN05660690_1336, A0A1G6LEG3)
  L-aspartate 4-semialdehyde + phosphate + NADP(+) = 4-phospho-L-aspartate + NADPH + H(+) [RHEA:24284]
Step 3 of 5: homoserine dehydrogenase (EC 1.1.1.3). Genes: SAMN05660690_0216 (A0A1G6I6F4)
  L-homoserine + NAD(+) = L-aspartate 4-semialdehyde + NADH + H(+) [RHEA:15757]
  L-homoserine + NADP(+) = L-aspartate 4-semialdehyde + NADPH + H(+) [RHEA:15761]
Step 4 of 5: homoserine kinase (EC 2.7.1.39). Genes: thrB (SAMN05660690_0214, A0A1G6I7I2)
  L-homoserine + ATP = O-phospho-L-homoserine + ADP + H(+) [RHEA:13985]
Step 5 of 5: threonine synthase (EC 4.2.3.1). Genes: SAMN05660690_0215 (A0A1G6I6C9)
  O-phospho-L-homoserine + H2O = L-threonine + phosphate [RHEA:10840]
